Organism: Arabidopsis thaliana
Source: MapMan bin assignment (PLAZA 5.0)

Genes assigned to this bin (2):
- AT3G60320 (bZIP domain class transcription factor (DUF630 and DUF632))
- AT1G02110 (bZIP domain class transcription factor (DUF630 and DUF632))

MapMan bin: Nutrient uptake > nitrogen assimilation > nitrate uptake system > signalling factor (NRG2)
Identifier: 25.1.2.2
Parent bin: Nutrient uptake > nitrogen assimilation > nitrate uptake system
